Glycerol fermentation in Pseudocercospora fuligena

Class: Polyol metabolism. Proteins placed by automatic annotation (unreviewed entries).

Sub-pathway: glycerone phosphate from glycerol (oxidative route)
Step 2 of 2: glycerone kinase (EC 2.7.1.29); triokinase (EC 2.7.1.28). Genes: HII31_04243 (A0A8H6RPA3), HII31_11383 (A0A8H6VHT9)
  dihydroxyacetone + ATP = dihydroxyacetone phosphate + ADP + H(+) [RHEA:15773]
  D-glyceraldehyde + ATP = D-glyceraldehyde 3-phosphate + ADP + H(+) [RHEA:13941]
